# D-Glucarate and D-Galactarate Degradation (PW684551)

Organism: Halococcus morrhuae DSM 1307
Category: Metabolic
Propagated by homology from PW000795

## Description
Galactarate is a naturally occurring dicarboxylic acid analog of D-galactose. E. coli can use both diacid sugars galactarate and D-glucarate as the sole source of carbon for growth. The initial step in the degradation of galactarate is its dehydration to 5-dehydro-4-deoxy-D-glucarate(2--) by galactarate dehydratase. Glucaric acid can also be dehydrated by a glucarate dehydratase resulting in water and 5-dehydro-4-deoxy-D-glucarate(2--). The 5-dehydro-4-deoxy-D-glucarate(2--) is then metabolized by a alpha-dehydro-beta-deoxy-D-glucarate aldolase resulting in pyruvic acid and a tartonate semialdehyde. Pyruvic acid interacts with coenzyme A through a NAD driven Pyruvate dehydrogenase complex resulting in a carbon dioxide, an NADH and an acetyl-CoA. The tartronate semialdehyde interacts with a hydrogen ion through a NADPH driven tartronate semialdehyde reductase resulting in a NADP and a glyceric acid. The glyceric acid is phosphorylated by an ATP-driven glycerate kinase 2 resulting in an ADP, a hydrogen ion and a 2-phosphoglyceric acid. The latter compound is dehydrated by an enolase resulting in the release of water and a phosphoenolpyruvic acid. The phosphoenolpyruvic acid interacts with a hydrogen ion through an ADP driven pyruvate kinase resulting in an ATP and a pyruvic acid. The pyruvic acid then interacts with water and an ATP through a phosphoenolpyruvate synthetase resulting in the release of a hydrogen ion, a phosphate, an AMP and a Phosphoenolpyruvic acid.

## Reactions among these elements
1. NAD + Coenzyme A + Pyruvic acid => Acetyl-CoA + Carbon dioxide + NADH

## Genes in the diagram
C448_12631, C448_12786

## Compounds and other labels in the diagram
2-Dehydro-3-deoxy-D-glucarate; 2-Phosphoglyceric acid; 5-dehydro-4-deoxy-D-glucarate(2−); Acetyl-CoA; Adenosine diphosphate; Adenosine monophosphate; Adenosine triphosphate; Carbon dioxide; Coenzyme A; D-Glucaric acid; Galactaric acid; Glyceric acid; Hydrogen Ion; NAD; NADH; NADP; NADPH; Phosphate; Phosphoenolpyruvic acid; Pyruvic acid; Tartronate semialdehyde; Water